Porphyrin metabolism - Candidatus Nanosynbacter sp. TM7-008
KEGG pathway nant00860
Organism: Candidatus Nanosynbacter sp. TM7-008 (Prokaryotes > Bacteria > Bacteria incertae sedis > Nanosynbacter)
Projected from a reference pathway through KEGG orthologs, so not all of it need apply to this organism.
Only part of this genome's gene assignments is listed here.
Class: Metabolism > Metabolism of cofactors and vitamins

[Reactions]
* L-Glutamate => L-Glutamyl-tRNA(Glu). tRNA(Glu) + L-Glutamate + ATP <=> L-Glutamyl-tRNA(Glu) + Diphosphate + AMP (R05578, EC 6.1.1.17). Catalysed by glutamyl-tRNA synthetase: gltX (LRM48_001515).
